Organism: Sulfitobacter marinus. Proteins placed by automatic annotation (unreviewed entries).

Member: UDP-N-acetylglucosamine diphosphorylase (EC 2.7.7.23); glucosamine-1-phosphate N-acetyltransferase (EC 2.3.1.157). Genes: glmU (SAMN04488040_1773, A0A1I6S7J3)
  N-acetyl-alpha-D-glucosamine 1-phosphate + UTP + H(+) = UDP-N-acetyl-alpha-D-glucosamine + diphosphate [RHEA:13509]
  alpha-D-glucosamine 1-phosphate + acetyl-CoA = N-acetyl-alpha-D-glucosamine 1-phosphate + CoA + H(+) [RHEA:13725]

Pathway: LPS lipid A biosynthesis (bacterial outer membrane biogenesis) in Sulfitobacter marinus.
